# RNA biosynthesis > RNA polymerase II-dependent transcription > RNA polymerase-II phosphorylation/dephosphorylation > CTDK-I protein kinase complex > T-class cyclin regulatory component

Organism: Medicago truncatula
Source: MapMan bin assignment (PLAZA 5.0)

Genes assigned to this bin (3):
- Medtr7g094070
- Medtr4g083690
- Medtr2g068690

Identifier: 15.3.2.1.2
Parent bin: RNA biosynthesis > RNA polymerase II-dependent transcription > RNA polymerase-II phosphorylation/dephosphorylation > CTDK-I protein kinase complex
